Organism: Phoenix dactylifera. Proteins placed by automatic annotation (unreviewed entries).

Member: UDP-N-acetylmuramate dehydrogenase (EC 1.3.1.98). Genes: LOC103719579 (A0A8B7CV56), LOC103712925 (A0A8B9AN01)
  UDP-N-acetyl-alpha-D-muramate + NADP(+) = UDP-N-acetyl-3-O-(1-carboxyvinyl)-alpha-D-glucosamine + NADPH + H(+) [RHEA:12248]
Member: UDP-N-acetylmuramate--L-alanine ligase (EC 6.3.2.8). Genes: LOC103715820 (A0A8B8ZBN3)
  UDP-N-acetyl-alpha-D-muramate + L-alanine + ATP = UDP-N-acetyl-alpha-D-muramoyl-L-alanine + ADP + phosphate + H(+) [RHEA:23372]
Other members. Genes: LOC103705436 (A0A8B8J3L8)

Pathway: peptidoglycan biosynthesis (cell wall biogenesis) in Phoenix dactylifera.
